Tricarboxylic acid cycle in Gandjariella thermophila

Class: Carbohydrate metabolism. Proteins placed by automatic annotation (unreviewed entries).

Sub-pathway: isocitrate from oxaloacetate
Step 1 of 2: citrate synthase (unknown stereospecificity) (EC 2.3.3.16); citrate (Si)-synthase (EC 2.3.3.1). Genes: gltA_1 (GTS_17790, A0A4D4J6K8)
  oxaloacetate + acetyl-CoA + H2O = citrate + CoA + H(+) [RHEA:16845]
Step 2 of 2: aconitate hydratase (EC 4.2.1.3). Genes: acnA (GTS_02640, A0A4D4IWR1)
  citrate = D-threo-isocitrate [RHEA:10336]

Sub-pathway: succinyl-CoA from 2-oxoglutarate (dehydrogenase route)
Step 1 of 1: dihydrolipoyllysine-residue succinyltransferase (EC 2.3.1.61); oxoglutarate dehydrogenase (succinyl-transferring) (EC 1.2.4.2). Genes: kgd (GTS_38380, A0A4D4J662)
  N(6)-[(R)-dihydrolipoyl]-L-lysyl-[protein] + succinyl-CoA = N(6)-[(R)-S(8)-succinyldihydrolipoyl]-L-lysyl-[protein] + CoA [RHEA:15213]
  N(6)-[(R)-lipoyl]-L-lysyl-[protein] + 2-oxoglutarate + H(+) = N(6)-[(R)-S(8)-succinyldihydrolipoyl]-L-lysyl-[protein] + CO2 [RHEA:12188]

Sub-pathway: succinate from succinyl-CoA (ligase route)
Step 1 of 1: succinate--CoA ligase (ADP-forming) (EC 6.2.1.5); succinate--CoA ligase (GDP-forming) (EC 6.2.1.4). Genes: sucC (GTS_08880, A0A4D4IXZ5), sucD (GTS_08870, A0A4D4J1G2)
  succinate + ATP + CoA = succinyl-CoA + ADP + phosphate [RHEA:17661]
  GTP + succinate + CoA = succinyl-CoA + GDP + phosphate [RHEA:22120]

Sub-pathway: fumarate from succinate (eukaryal route)
Step 1 of 1: succinate dehydrogenase (EC 1.3.5.1). Genes: sdhA_1 (GTS_08490, A0A4D4J3Y2)
  a quinone + succinate = fumarate + a quinol [RHEA:40523]

Sub-pathway: (S)-malate from fumarate
Step 1 of 1: fumarate hydratase (EC 4.2.1.2). Genes: fumC (GTS_15640, A0A4D4J0F1)
  (S)-malate = fumarate + H2O [RHEA:12460]

Not placed at a step:
Other members. Genes: gltA_2 (GTS_17920, A0A4D4J6G2)
